7,8-dihydroneopterin triphosphate biosynthesis in Fibrisoma limi BUZ 3

Class: Cofactor biosynthesis. Proteins placed by automatic annotation (unreviewed entries).

Sub-pathway: 7,8-dihydroneopterin triphosphate from GTP
Step 1 of 1: GTP cyclohydrolase I (EC 3.5.4.16). Genes: folE (BN8_01529, I2GF47)
  GTP + H2O = 7,8-dihydroneopterin 3'-triphosphate + formate + H(+) [RHEA:17473]
